One subsystem of EMBL GEMs Mycobacterium chlorophenolicum DSM 43826, a genome-scale metabolic model of Mycobacterium chlorophenolicum DSM 43826: 6 reactions and 8 genes.
The model file names no subsystems; reactions are grouped by the subsystem or pathway that their identifiers have in BiGG, VMH, KEGG or MetaCyc, so a group may be only a fragment of its pathway.

1. Lysine oxygenase, EC 1.13.12.2
   L-Lysine + O2 → CO2 + H+ + H2O + 5-Aminopentanamide  (cytosol)

2. APENTAMAH, EC 3.5.1.30
   H2O + 5-Aminopentanamide → 5-Aminopentanoate + Ammonia  (cytosol)
   Genes: WP_048473112.1

3. 5-aminopentanoate:2-oxoglutarate aminotransferase, EC 2.6.1.48
   2-Oxoglutarate + 5-Aminopentanoate ⇌ L-Glutamate + 5-Oxopentanoate  (cytosol)
   Genes: WP_048472322.1 or WP_048472857.1

4. Glutarate-semialdehyde:NAD+ oxidoreductase, EC 1.2.1.20
   H2O + NAD+ + 5-Oxopentanoate → 2 H+ + NADH + Glutarate  (cytosol)
   Genes: WP_006243848.1 or WP_048419953.1 or WP_048472428.1

5. Glutaryl-CoA synthetase, EC 6.2.1.6
   ATP + CoA + Glutarate → ADP + Phosphate + Glutaryl-CoA  (cytosol)

6. Glutaryl-CoA dehydrogenase (citosol), EC 1.3.99.7
   FAD + H+ + Glutaryl-CoA → Crotonoyl-CoA + CO2 + FADH2  (cytosol)
   Genes: WP_048473289.1 or WP_082162291.1

Subsystem: Lysine metabolism